Lipopolysaccharide biosynthesis in Saonia flava

Class: Bacterial outer membrane biogenesis. Proteins placed by automatic annotation (unreviewed entries).

Member: 3-deoxy-8-phosphooctulonate synthase (EC 2.5.1.55). Genes: GGR42_003109 (A0A846QXD8)
  D-arabinose 5-phosphate + phosphoenolpyruvate + H2O = 3-deoxy-alpha-D-manno-2-octulosonate-8-phosphate + phosphate [RHEA:14053]
